Solute transport > primary active transport > V-type ATPase complex > membrane V0 subcomplex > subunit e
Miscanthus sinensis, MapMan bin assignment (PLAZA 5.0)

Identifier: 24.1.1.1.4
Parent bin: Solute transport > primary active transport > V-type ATPase complex > membrane V0 subcomplex

Genes assigned to this bin (2):
- Misin18G012200
- Misin19G018400
